A KEGG organism pathway
Organism: Pandoraea vervacti (Prokaryotes > Bacteria > Betaproteobacteria > Pandoraea)
Genes are placed on KEGG's reference pathway by orthology. The organism may not use every step.

Reactions:
- UDP-glucose => UDP-glucuronate. UDP-glucose + H2O + 2 NAD+ <=> UDP-glucuronate + 2 NADH + 2 H+ (R00286, EC 1.1.1.22). Catalysed by UDPglucose 6-dehydrogenase: UC34_06370.
- D-Glucuronolactone <=> D-Glucarate. D-Glucuronolactone + NAD+ + 2 H2O <=> D-Glucarate + NADH + H+ (R02957, EC 1.2.1.3). Catalysed by aldehyde dehydrogenase (NAD+): UC34_06650, UC34_11385, UC34_17115.
- D-Glucarate <=> 5-Dehydro-4-deoxy-D-glucarate. D-Glucarate <=> 5-Dehydro-4-deoxy-D-glucarate + H2O (R02752, EC 4.2.1.40). Catalysed by glucarate dehydratase: UC34_15045, UC34_20065.
- 5-Dehydro-4-deoxy-D-glucarate <=> 2,5-Dioxopentanoate. 5-Dehydro-4-deoxy-D-glucarate <=> 2,5-Dioxopentanoate + H2O + CO2 (R02279, EC 4.2.1.41). Catalysed by 5-dehydro-4-deoxyglucarate dehydratase: UC34_20020.
- 2,5-Dioxopentanoate <=> 2-Oxoglutarate. 2,5-Dioxopentanoate + NADP+ + H2O <=> 2-Oxoglutarate + NADPH + H+ (R00264, EC 1.2.1.26, 1.2.1.3). Catalysed by aldehyde dehydrogenase (NAD+): UC34_06650, UC34_11385, UC34_17115; 2,5-dioxopentanoate dehydrogenase: UC34_20025.
- D-Glucarate <=> 2-Dehydro-3-deoxy-D-glucarate. D-Glucarate <=> 2-Dehydro-3-deoxy-D-glucarate + H2O (R08056, EC 4.2.1.40). Catalysed by glucarate dehydratase: UC34_15045, UC34_20065.
- D-Galacturonate => D-Galactaro-1,5-lactone. D-Galacturonate + NAD+ <=> D-Galactaro-1,5-lactone + NADH + H+ (R10841, EC 1.1.1.203). Catalysed by uronate dehydrogenase: UC34_22705.
- D-Galactarate <=> 5-Dehydro-4-deoxy-D-glucarate. D-Galactarate <=> 5-Dehydro-4-deoxy-D-glucarate + H2O (R05608, EC 4.2.1.42). Catalysed by galactarate dehydratase: UC34_20015.

The pathway described above: Ascorbate and aldarate metabolism - Pandoraea vervacti
KEGG pathway pve00053
Class: Metabolism > Carbohydrate metabolism
